FMN biosynthesis in Pseudonaja textilis

Class: Cofactor biosynthesis. Proteins placed by automatic annotation (unreviewed entries).

Sub-pathway: FMN from riboflavin (ATP route)
Step 1 of 1: riboflavin kinase (EC 2.7.1.26). Genes: RFK (A0A670YAX0)
  riboflavin + ATP = FMN + ADP + H(+) [RHEA:14357]
